Photosynthesis > photophosphorylation > photosystem I > PS-I complex
Physcomitrium patens, MapMan bin assignment (MapMan store resource 542)

Identifier: 1.1.4.2
Parent bin: Photosynthesis > photophosphorylation > photosystem I
Child terms with annotated genes: Photosynthesis > photophosphorylation > photosystem I > PS-I complex > apoprotein component PsaA (1); Photosynthesis > photophosphorylation > photosystem I > PS-I complex > component PsaJ (1); Photosynthesis > photophosphorylation > photosystem I > PS-I complex > component PsaK (3); Photosynthesis > photophosphorylation > photosystem I > PS-I complex > component PsaL (3); Photosynthesis > photophosphorylation > photosystem I > PS-I complex > component PsaM (1); Photosynthesis > photophosphorylation > photosystem I > PS-I complex > component PsaO (2); Photosynthesis > photophosphorylation > photosystem I > PS-I complex > apoprotein component PsaB (1); Photosynthesis > photophosphorylation > photosystem I > PS-I complex > component PsaC (1); Photosynthesis > photophosphorylation > photosystem I > PS-I complex > component PsaD (4); Photosynthesis > photophosphorylation > photosystem I > PS-I complex > component PsaE (3); Photosynthesis > photophosphorylation > photosystem I > PS-I complex > component PsaF (4); Photosynthesis > photophosphorylation > photosystem I > PS-I complex > component PsaG (2); Photosynthesis > photophosphorylation > photosystem I > PS-I complex > component PsaH (2); Photosynthesis > photophosphorylation > photosystem I > PS-I complex > component PsaI (1)

Photosynthesis > photophosphorylation > photosystem I > PS-I complex > apoprotein component PsaA (1):
q8mfa3|psaa_phypa

Photosynthesis > photophosphorylation > photosystem I > PS-I complex > component PsaJ (1):
q6yxm2|psaj_phypa

Photosynthesis > photophosphorylation > photosystem I > PS-I complex > component PsaK (3):
- pp3c13_10540v3.1
- pp3c3_10740v3.1
- pp3c13_10520v3.1

Photosynthesis > photophosphorylation > photosystem I > PS-I complex > component PsaL (3):
pp3c16_5670v3.1, pp3c27_2310v3.1, pp3c5_4200v3.1

Photosynthesis > photophosphorylation > photosystem I > PS-I complex > component PsaM (1):
- q6yxk4|q6yxk4_phypa

Photosynthesis > photophosphorylation > photosystem I > PS-I complex > component PsaO (2):
pp3c15_16690v3.1 pp3c15_16700v3.1

Photosynthesis > photophosphorylation > photosystem I > PS-I complex > apoprotein component PsaB (1):
- q8mfa2|psab_phypa

Photosynthesis > photophosphorylation > photosystem I > PS-I complex > component PsaC (1):
- q6yxq2|psac_phypa

Photosynthesis > photophosphorylation > photosystem I > PS-I complex > component PsaD (4):
- pp3c16_23780v3.1
- pp3c3_5620v3.1
- pp3c13_2310v3.1
- pp3c6_1620v3.1

Photosynthesis > photophosphorylation > photosystem I > PS-I complex > component PsaE (3):
pp3c20_640v3.1 pp3c23_22230v3.1 pp3c24_20960v3.1

Photosynthesis > photophosphorylation > photosystem I > PS-I complex > component PsaF (4):
pp3c11_18230v3.1, pp3c18_10730v3.1, pp3c21_8800v3.1, pp3c22_10850v3.1

Photosynthesis > photophosphorylation > photosystem I > PS-I complex > component PsaG (2):
- pp3c15_5850v3.1
- pp3c9_15440v3.1

Photosynthesis > photophosphorylation > photosystem I > PS-I complex > component PsaH (2):
- pp3c15_19390v3.1
- pp3c9_19520v3.1

Photosynthesis > photophosphorylation > photosystem I > PS-I complex > component PsaI (1):
- q6yxr3|q6yxr3_phypa
